Organism: Magnolia biondii
Source: MapMan bin assignment (PLAZA 5.0)

Component CAP-C/SMC4 (1):
MBI18_g02834_MAGBIO

Component CAP-E2/SMC2 (2):
MBI08_g12687_MAGBIO, MBI15_g05590_MAGBIO

MapMan bin: Cell cycle organisation > mitosis and meiosis > chromatin condensation > condensin I/II complex
Identifier: 13.3.1.1
Parent bin: Cell cycle organisation > mitosis and meiosis > chromatin condensation
Child terms with annotated genes: Cell cycle organisation > mitosis and meiosis > chromatin condensation > condensin I/II complex > component CAP-C/SMC4 (1); Cell cycle organisation > mitosis and meiosis > chromatin condensation > condensin I/II complex > component CAP-E2/SMC2 (2)
